RNA processing > RNA modification > mRNA methylation > adenosine N6-methylation
Beta vulgaris subsp. vulgaris, MapMan bin assignment (MapMan store resource 534)

Identifier: 16.2.5.1
Parent bin: RNA processing > RNA modification > mRNA methylation
Child terms with annotated genes: RNA processing > RNA modification > mRNA methylation > adenosine N6-methylation > adenosine N6-methyltransferase complex (4); RNA processing > RNA modification > mRNA methylation > adenosine N6-methylation > E3 ubiquitin ligase (HAKAI) (1)

RNA processing > RNA modification > mRNA methylation > adenosine N6-methylation > adenosine N6-methyltransferase complex (4):
- bv3_054970_hfjn
- bv5_103730_enox
- bv5_110090_noir
- bv5_117690_arcy

RNA processing > RNA modification > mRNA methylation > adenosine N6-methylation > E3 ubiquitin ligase (HAKAI) (1):
bv5_121260_sckp
